One subsystem of AGORA2 Eggerthellaceae bacterium AT8, a genome-scale metabolic model of Eggerthellaceae bacterium AT8, version 2.01: 8 reactions and 5 genes.

- D-Fructose 6-phosphate + L-glutamine → D-Glucosamine 6-phosphate + L-glutamate in the cytosol. Glutamine-Fructose-6-Phosphate Transaminase (EC 2.6.1.16), encoded by BN3270_RS08555.
- N-Acetyl-D-glucosamine 1-phosphate + H+ + UTP → Diphosphate + UDP-N-acetyl-alpha-D-glucosamine(2-) in the cytosol. UDP-N-Acetylglucosamine Diphosphorylase (EC 2.7.7.23), encoded by BN3270_RS08885 and BN3270_RS08885.
- UDP-N-acetyl-alpha-D-glucosamine(2-) ⇌ UDP-N-acetyl-D-mannosamine in the cytosol. UDP-N-acetylglucosamine 2-epimerase (EC 5.1.3.14), no gene assigned.
- UDP-N-acetyl-D-mannosamine + Undecaprenyl diphospho N-acetyl-glucosamine ⇌ N-Acetyl-beta-D-mannosaminyl-1,4-N-acetyl-D- glucosaminyldiphosphoundecaprenol + H+ + UDP in the cytosol. beta-1,4-N-acetylmannosaminyltransferase (EC 2.4.1.187), no gene assigned.
- UDP-N-acetyl-alpha-D-glucosamine(2-) ⇌ UDP-N-acetyl-D-galactosamine(2-) in the cytosol. UDP-N-Acetylglucosamine 4-Epimerase (EC 5.1.3.7), no gene assigned.
- (R)-3-Hydroxytetradecanoyl-[acyl-carrier protein] + UDP-N-acetyl-alpha-D-glucosamine(2-) ⇌ acyl carrier protein + UDP-3-O-(3-hydroxytetradecanoyl)-N-acetylglucosamine in the cytosol. UDP-N-acetylglucosamine acyltransferase (EC 2.3.1.129), encoded by BN3270_RS08765.
- Phosphoenolpyruvate + UDP-N-acetyl-alpha-D-glucosamine(2-) ⇌ phosphate + UDP-N-acetyl-3-O-(1-carboxyvinyl)-D-glucosamine in the cytosol. UDP-N-acetylglucosamine 1-carboxyvinyltransferase (EC 2.5.1.7), encoded by BN3270_RS00800.
- UDP-D-galactose(2-) → UDP-D-galacto-1,4-furanose in the cytosol. UDPgalactopyranose mutase (EC 5.4.99.9), encoded by BN3270_RS05735.

Subsystem: Aminosugar metabolism